AMP biosynthesis via de novo pathway in Streptobacillus felis

Class: Purine metabolism. Proteins placed by automatic annotation (unreviewed entries).

Sub-pathway: AMP from IMP
Step 1 of 2: adenylosuccinate synthase (EC 6.3.4.4). Genes: purA (HP397_02415, A0A7Z0TA70)
  IMP + L-aspartate + GTP = N(6)-(1,2-dicarboxyethyl)-AMP + GDP + phosphate + 2 H(+) [RHEA:15753]
Step 2 of 2: adenylosuccinate lyase (EC 4.3.2.2). Genes: HP397_02410 (A0A7Z0T6X1)
  N(6)-(1,2-dicarboxyethyl)-AMP = fumarate + AMP [RHEA:16853]
  (2S)-2-[5-amino-1-(5-phospho-beta-D-ribosyl)imidazole-4-carboxamido]succinate = 5-amino-1-(5-phospho-beta-D-ribosyl)imidazole-4-carboxamide + fumarate [RHEA:23920]
